# Two-component system - Neisseria subflava
KEGG pathway nsf02020
Organism: Neisseria subflava (Prokaryotes > Bacteria > Betaproteobacteria > Neisseria)
The steps and any description are KEGG's general ones. This genome's genes are matched to them by orthology.
Class: Environmental Information Processing > Signal transduction

Interactions and regulation (reference wiring, genes placed by orthology):
* Nitrate/Nitrite is linked to FAH66_04195 [narX] (relation type not given).
* FAH66_04195 [narX] activates FAH66_04200 [narL] by phosphorylation.
* glnD activates FAH66_04420 [glnB].
* Nitrogen is linked to FAH66_08915 [ntrY] (relation type not given).
* FAH66_08915 [ntrY] activates FAH66_08910 [ntrX] by phosphorylation.
* FAH66_07120 [pilS] activates the complex of FAH66_07115 [pilR] + rpoN by phosphorylation.
* The complex of FAH66_07115 [pilR] + rpoN induces expression of FAH66_00340 [pilA]/FAH66_00345 [pilA].
* FAH66_01620 [algZ] activates FAH66_07230 [algR] by phosphorylation.

Genes:
* FAH66_00880: DegQ family serine endoprotease [K04771; EC 3.4.21.107]
* dnaA (FAH66_00005): chromosomal replication initiator protein DnaA [K02313]
* FAH66_03020: TonB-dependent siderophore receptor [K19611]
* FAH66_05130: anaerobic C4-dicarboxylate transporter [K07792]
* FAH66_01620: sensor histidine kinase [K08082; EC 2.7.13.3]
* FAH66_07230: response regulator transcription factor [K08083]
* FAH66_04195: HAMP domain-containing protein [K07673; EC 2.7.13.3]
* FAH66_04200: response regulator transcription factor [K07684]
* glnD (FAH66_00355): [protein-PII] uridylyltransferase [K00990; EC 2.7.7.59]
* FAH66_04420: P-II family nitrogen regulator [K04751]
* glnA (FAH66_06860): type I glutamate--ammonia ligase [K01915; EC 6.3.1.2]
* FAH66_08915: PAS domain-containing sensor histidine kinase [K13598; EC 2.7.13.3]
* FAH66_08910: sigma-54-dependent Fis family transcriptional regulator [K13599]
* FAH66_07120: HAMP domain-containing histidine kinase [K02668; EC 2.7.13.3]
* FAH66_07115: sigma-54-dependent Fis family transcriptional regulator [K02667]
* rpoN (FAH66_07180): RNA polymerase factor sigma-54 [K03092]
* FAH66_00340: prepilin-type N-terminal cleavage/methylation domain-containing protein [K02650]
* FAH66_00345: pilin [K02650]
* petA (FAH66_07470): ubiquinol-cytochrome c reductase iron-sulfur subunit [K00411; EC 7.1.1.8]
* FAH66_07465: cytochrome bc complex cytochrome b subunit [K00412]
* FAH66_07460: cytochrome c1 [K00413]
* ccoN (FAH66_00375): cytochrome-c oxidase, cbb3-type subunit I [K00404; EC 7.1.1.9]
* ccoO (FAH66_00380): cytochrome-c oxidase, cbb3-type subunit II [K00405]
* FAH66_00385: cbb3-type cytochrome oxidase subunit 3 [K00407]
* ccoP (FAH66_00390): cytochrome-c oxidase, cbb3-type subunit III [K00406]
* FAH66_10485: polysaccharide export protein Wza [K01991]
* FAH66_05185: low molecular weight phosphotyrosine protein phosphatase [K25307; EC 3.1.3.48]
* FAH66_10480: low molecular weight phosphotyrosine protein phosphatase [K25307; EC 3.1.3.48]
* FAH66_10475: polysaccharide biosynthesis tyrosine autokinase [K16692; EC 2.7.10.3]
